Organism: Gossypium hirsutum
Source: MapMan bin assignment (PLAZA 5.0)

Genes assigned to this bin (20):
Gohir.A01G103300, Gohir.A02G056600, Gohir.A02G085500, Gohir.A02G178600, Gohir.A05G009800, Gohir.A05G012000, Gohir.A06G050900, Gohir.A07G130100, Gohir.A08G039700, Gohir.A12G121900, Gohir.D01G088600, Gohir.D02G061800, Gohir.D02G101200, Gohir.D03G001200, Gohir.D05G010500, Gohir.D05G013000, Gohir.D06G050000, Gohir.D07G134500, Gohir.D08G049800, Gohir.D12G125500

MapMan bin: RNA biosynthesis > transcriptional regulation > phosphatase-type transcription factor (DBP)
Identifier: 15.5.36
Parent bin: RNA biosynthesis > transcriptional regulation
